# TRANSCRIPTION_REGULATOR_bHLH

Organism: Gossypium arboreum
Source: PlantGSEA

bHLH Transcription Regulator

Genes (190):
Cotton_A_35957, Cotton_A_15346, Cotton_A_27088, Cotton_A_10140, Cotton_A_00097, Cotton_A_36849, Cotton_A_15200, Cotton_A_39529, Cotton_A_15447, Cotton_A_33827, Cotton_A_00736, Cotton_A_41009, Cotton_A_39797, Cotton_A_22712, Cotton_A_37514, Cotton_A_35670, Cotton_A_38617, Cotton_A_29708, Cotton_A_14739, Cotton_A_28763, Cotton_A_36525, Cotton_A_14312, Cotton_A_08659, Cotton_A_13783, Cotton_A_32830,
Cotton_A_39830, Cotton_A_25894, Cotton_A_13785, Cotton_A_10855, Cotton_A_27862, Cotton_A_15701, Cotton_A_19301, Cotton_A_24348, Cotton_A_25051, Cotton_A_17491, Cotton_A_36436, Cotton_A_40087, Cotton_A_12235, Cotton_A_19722, Cotton_A_24360, Cotton_A_29988, Cotton_A_34418, Cotton_A_27359, Cotton_A_27326, Cotton_A_25003, Cotton_A_19549, Cotton_A_30567, Cotton_A_29801, Cotton_A_39383, Cotton_A_03298,
Cotton_A_01739, Cotton_A_07791, Cotton_A_14067, Cotton_A_17744, Cotton_A_38874, Cotton_A_14790, Cotton_A_26005, Cotton_A_23045, Cotton_A_01249, Cotton_A_01363, Cotton_A_36794, Cotton_A_17918, Cotton_A_07914, Cotton_A_15348, Cotton_A_21720, Cotton_A_07316, Cotton_A_01949, Cotton_A_09216, Cotton_A_01558, Cotton_A_24786, Cotton_A_07590, Cotton_A_32486, Cotton_A_01362, Cotton_A_36552, Cotton_A_26571,
Cotton_A_05668, Cotton_A_31202, Cotton_A_30335, Cotton_A_04711, Cotton_A_08370, Cotton_A_09305, Cotton_A_19428, Cotton_A_32570, Cotton_A_33275, Cotton_A_07321, Cotton_A_21074, Cotton_A_35960, Cotton_A_32766, Cotton_A_06612, Cotton_A_15654, Cotton_A_17293, Cotton_A_20686, Cotton_A_14075, Cotton_A_32829, Cotton_A_09442, Cotton_A_06141, Cotton_A_35104, Cotton_A_38636, Cotton_A_01078, Cotton_A_10840,
Cotton_A_07705, Cotton_A_23093, Cotton_A_03457, Cotton_A_31085, Cotton_A_23495, Cotton_A_28479, Cotton_A_34462, Cotton_A_26093, Cotton_A_09215, Cotton_A_00658, Cotton_A_29614, Cotton_A_19366, Cotton_A_33834, Cotton_A_05966, Cotton_A_34469, Cotton_A_14914, Cotton_A_34289, Cotton_A_32545, Cotton_A_24931, Cotton_A_14845, Cotton_A_13206, Cotton_A_04469, Cotton_A_23114, Cotton_A_14318, Cotton_A_03562,
Cotton_A_03906, Cotton_A_19391, Cotton_A_13784, Cotton_A_21593, Cotton_A_29754, Cotton_A_03649, Cotton_A_15656, Cotton_A_25258, Cotton_A_08002, Cotton_A_09661, Cotton_A_06817, Cotton_A_05880, Cotton_A_07409, Cotton_A_08943, Cotton_A_01066, Cotton_A_03966, Cotton_A_21315, Cotton_A_19514, Cotton_A_01907, Cotton_A_27688, Cotton_A_40911, Cotton_A_29912, Cotton_A_08820, Cotton_A_05723, Cotton_A_16748,
Cotton_A_25970, Cotton_A_31550, Cotton_A_19100, Cotton_A_09361, Cotton_A_40610, Cotton_A_35715, Cotton_A_22395, Cotton_A_29902, Cotton_A_37193, Cotton_A_08669, Cotton_A_29913, Cotton_A_14405, Cotton_A_24713, Cotton_A_07788, Cotton_A_37582, Cotton_A_18661, Cotton_A_29014, Cotton_A_11283, Cotton_A_14902, Cotton_A_01954, Cotton_A_40771, Cotton_A_24448, Cotton_A_27959, Cotton_A_15640, Cotton_A_38889,
Cotton_A_21539, Cotton_A_03791, Cotton_A_37164, Cotton_A_09193, Cotton_A_16840, Cotton_A_14779, Cotton_A_06213, Cotton_A_41030, Cotton_A_21075, Cotton_A_30832, Cotton_A_07908, Cotton_A_34261, Cotton_A_21341, Cotton_A_02971, Cotton_A_11194
